Organism: Sesamum indicum
Source: PlantRegMap
Method: promoter scan with the factor's binding motif, no further support

Genes with the motif in their promoter (1022):
LOC105155187 LOC105155201 LOC105155207 LOC105155213 LOC105155233 LOC105155293 LOC105155295 LOC105155319 LOC105155332 LOC105155436 LOC105155446 LOC105155514 LOC105155519 LOC105155528 LOC105155533 LOC105155559 LOC105155629 LOC105155635 LOC105155660 LOC105155749 LOC105155829 LOC105155849 LOC105155857 LOC105155858 LOC105155861
LOC105155949 LOC105155959 LOC105155988 LOC105155995 LOC105156015 LOC105156031 LOC105156055 LOC105156094 LOC105156108 LOC105156110 LOC105156126 LOC105156142 LOC105156174 LOC105156195 LOC105156197 LOC105156224 LOC105156232 LOC105156282 LOC105156301 LOC105156309 LOC105156323 LOC105156389 LOC105156415 LOC105156494 LOC105156577
LOC105156627 LOC105156644 LOC105156741 LOC105156748 LOC105156861 LOC105156925 LOC105156975 LOC105156997 LOC105157044 LOC105157060 LOC105157064 LOC105157076 LOC105157103 LOC105157109 LOC105157178 LOC105157268 LOC105157281 LOC105157312 LOC105157317 LOC105157332 LOC105157416 LOC105157443 LOC105157444 LOC105157458 LOC105157490
LOC105157501 LOC105157517 LOC105157544 LOC105157571 LOC105157587 LOC105157591 LOC105157602 LOC105157607 LOC105157631 LOC105157633 LOC105157654 LOC105157656 LOC105157666 LOC105157675 LOC105157677 LOC105157702 LOC105157736 LOC105157756 LOC105157780 LOC105157794 LOC105157795 LOC105157803 LOC105157851 LOC105157922 LOC105157925
LOC105157951 LOC105157975 LOC105157993 LOC105157996 LOC105158001 LOC105158010 LOC105158050 LOC105158070 LOC105158073 LOC105158123 LOC105158166 LOC105158187 LOC105158192 LOC105158207 LOC105158225 LOC105158226 LOC105158271 LOC105158319 LOC105158321 LOC105158333 LOC105158345 LOC105158348 LOC105158349 LOC105158368 LOC105158386
LOC105158394 LOC105158411 LOC105158412 LOC105158420 LOC105158421 LOC105158428 LOC105158435 LOC105158436 LOC105158457 LOC105158469 LOC105158487 LOC105158491 LOC105158584 LOC105158602 LOC105158661 LOC105158671 LOC105158685 LOC105158750 LOC105158801 LOC105158830 LOC105158832 LOC105158835 LOC105158839 LOC105158840 LOC105158855
LOC105158873 LOC105158891 LOC105159008 LOC105159030 LOC105159067 LOC105159081 LOC105159158 LOC105159270 LOC105159296 LOC105159319 LOC105159328 LOC105159333 LOC105159355 LOC105159389 LOC105159418 LOC105159427 LOC105159475 LOC105159477 LOC105159497 LOC105159523 LOC105159562 LOC105159618 LOC105159646 LOC105159668 LOC105159710
LOC105159754 LOC105159764 LOC105159765 LOC105159800 LOC105159813 LOC105159827 LOC105159836 LOC105159853 LOC105159854 LOC105159918 LOC105159923 LOC105159937 LOC105159976 LOC105159991 LOC105160025 LOC105160041 LOC105160065 LOC105160090 LOC105160123 LOC105160133 LOC105160184 LOC105160204 LOC105160205 LOC105160231 LOC105160247
LOC105160248 LOC105160271 LOC105160280 LOC105160297 LOC105160328 LOC105160332 LOC105160432 LOC105160441 LOC105160467 LOC105160474 LOC105160520 LOC105160549 LOC105160572 LOC105160573 LOC105160588 LOC105160623 LOC105160648 LOC105160685 LOC105160700 LOC105160788 LOC105160852 LOC105160868 LOC105160875 LOC105160899 LOC105160927
LOC105160957 LOC105161000 LOC105161036 LOC105161038 LOC105161048 LOC105161053 LOC105161091 LOC105161154 LOC105161179 LOC105161225 LOC105161325 LOC105161334 LOC105161361 LOC105161385 LOC105161424 LOC105161438 LOC105161477 LOC105161522 LOC105161524 LOC105161529 LOC105161530 LOC105161622 LOC105161643 LOC105161648 LOC105161650
LOC105161712 LOC105161720 LOC105161729 LOC105161739 LOC105161743 LOC105161791 LOC105161800 LOC105161840 LOC105161851 LOC105161894 LOC105161909 LOC105161913 LOC105161957 LOC105161977 LOC105162007 LOC105162082 LOC105162095 LOC105162111 LOC105162118 LOC105162256 LOC105162304 LOC105162390 LOC105162391 LOC105162397 LOC105162421
LOC105162445 LOC105162467 LOC105162482 LOC105162565 LOC105162597 LOC105162613 LOC105162621 LOC105162648 LOC105162671 LOC105162695 LOC105162705 LOC105162731 LOC105162743 LOC105162787 LOC105162813 LOC105162821 LOC105162839 LOC105162877 LOC105162889 LOC105162902 LOC105162910 LOC105162936 LOC105162949 LOC105163013 LOC105163017
LOC105163024 LOC105163076 LOC105163090 LOC105163108 LOC105163120 LOC105163121 LOC105163162 LOC105163184 LOC105163200 LOC105163226 LOC105163242 LOC105163249 LOC105163255 LOC105163293 LOC105163318 LOC105163320 LOC105163370 LOC105163389 LOC105163456 LOC105163483 LOC105163493 LOC105163511 LOC105163540 LOC105163573 LOC105163580
LOC105163625 LOC105163733 LOC105163744 LOC105163746 LOC105163831 LOC105163842 LOC105163854 LOC105163860 LOC105163863 LOC105163875 LOC105163920 LOC105163938 LOC105163941 LOC105163987 LOC105163994 LOC105164018 LOC105164037 LOC105164083 LOC105164104 LOC105164120 LOC105164230 LOC105164235 LOC105164238 LOC105164265 LOC105164302
LOC105164341 LOC105164348 LOC105164349 LOC105164356 LOC105164372 LOC105164376 LOC105164388 LOC105164440 LOC105164444 LOC105164506 LOC105164531 LOC105164544 LOC105164620 LOC105164630 LOC105164639 LOC105164650 LOC105164682 LOC105164684 LOC105164746 LOC105164767 LOC105164775 LOC105164794 LOC105164796 LOC105164800 LOC105164815
LOC105164846 LOC105164855 LOC105164892 LOC105164907 LOC105164916 LOC105164944 LOC105164968 LOC105164973 LOC105164994 LOC105165022 LOC105165027 LOC105165089 LOC105165092 LOC105165142 LOC105165162 LOC105165198 LOC105165221 LOC105165261 LOC105165263 LOC105165264 LOC105165275 LOC105165293 LOC105165299 LOC105165300 LOC105165329
LOC105165336 LOC105165354 LOC105165361 LOC105165431 LOC105165435 LOC105165483 LOC105165521 LOC105165533 LOC105165657 LOC105165660 LOC105165662 LOC105165666 LOC105165693 LOC105165754 LOC105165757 LOC105165769 LOC105165933 LOC105165961 LOC105165962 LOC105165963 LOC105165975 LOC105165987 LOC105166028 LOC105166080 LOC105166139
LOC105166149 LOC105166152 LOC105166251 LOC105166294 LOC105166313 LOC105166348 LOC105166377 LOC105166380 LOC105166382 LOC105166396 LOC105166413 LOC105166520 LOC105166526 LOC105166574 LOC105166575 LOC105166579 LOC105166580 LOC105166627 LOC105166641 LOC105166681 LOC105166682 LOC105166700 LOC105166709 LOC105166711 LOC105166781
LOC105166798 LOC105166807 LOC105166845 LOC105166895 LOC105166907 LOC105166916 LOC105166923 LOC105166927 LOC105166983 LOC105167075 LOC105167090 LOC105167099 LOC105167209 LOC105167217 LOC105167218 LOC105167274 LOC105167321 LOC105167360 LOC105167372 LOC105167380 LOC105167382 LOC105167391 LOC105167418 LOC105167432 LOC105167473
LOC105167502 LOC105167522 LOC105167577 LOC105167587 LOC105167602 LOC105167656 LOC105167658 LOC105167659 LOC105167670 LOC105167746 LOC105167755 LOC105167825 LOC105167837 LOC105167872 LOC105167877 LOC105167889 LOC105167897 LOC105167899 LOC105167927 LOC105167930 LOC105167957 LOC105167974 LOC105167976 LOC105167989 LOC105168008
LOC105168034 LOC105168037 LOC105168185 LOC105168216 LOC105168222 LOC105168227 LOC105168248 LOC105168280 LOC105168360 LOC105168394 LOC105168495 LOC105168499 LOC105168532 LOC105168590 LOC105168643 LOC105168680 LOC105168689 LOC105168772 LOC105168815 LOC105168816 LOC105168820 LOC105168832 LOC105168854 LOC105168863 LOC105168871
LOC105168913 LOC105168927 LOC105168934 LOC105169037 LOC105169056 LOC105169086 LOC105169101 LOC105169110 LOC105169112 LOC105169117 LOC105169163 LOC105169172 LOC105169250 LOC105169300 LOC105169302 LOC105169307 LOC105169323 LOC105169327 LOC105169336 LOC105169365 LOC105169395 LOC105169407 LOC105169414 LOC105169455 LOC105169485
LOC105169504 LOC105169561 LOC105169573 LOC105169602 LOC105169659 LOC105169666 LOC105169668 LOC105169691 LOC105169705 LOC105169724 LOC105169743 LOC105169745 LOC105169750 LOC105169788 LOC105169804 LOC105169806 LOC105169842 LOC105169862 LOC105169879 LOC105169973 LOC105169976 LOC105169977 LOC105169999 LOC105170015 LOC105170061
LOC105170086 LOC105170109 LOC105170119 LOC105170152 LOC105170303 LOC105170312 LOC105170323 LOC105170325 LOC105170369 LOC105170385 LOC105170392 LOC105170424 LOC105170458 LOC105170469 LOC105170485 LOC105170491 LOC105170514 LOC105170522 LOC105170549 LOC105170572 LOC105170591 LOC105170598 LOC105170630 LOC105170634 LOC105170642
LOC105170648 LOC105170695 LOC105170696 LOC105170764 LOC105170773 LOC105170792 LOC105170830 LOC105170851 LOC105170858 LOC105170897 LOC105170899 LOC105170905 LOC105170953 LOC105170958 LOC105170974 LOC105170985 LOC105171013 LOC105171029 LOC105171034 LOC105171044 LOC105171123 LOC105171125 LOC105171135 LOC105171221 LOC105171223
LOC105171250 LOC105171279 LOC105171306 LOC105171310 LOC105171353 LOC105171365 LOC105171397 LOC105171409 LOC105171468 LOC105171505 LOC105171514 LOC105171519 LOC105171522 LOC105171526 LOC105171557 LOC105171670 LOC105171710 LOC105171729 LOC105171738 LOC105171806 LOC105171873 LOC105171959 LOC105171967 LOC105172007 LOC105172009
LOC105172023 LOC105172025 LOC105172026 LOC105172048 LOC105172051 LOC105172090 LOC105172095 LOC105172126 LOC105172164 LOC105172203 LOC105172224 LOC105172242 LOC105172283 LOC105172315 LOC105172359 LOC105172391 LOC105172440 LOC105172442 LOC105172459 LOC105172464 LOC105172511 LOC105172544 LOC105172548 LOC105172586 LOC105172600
LOC105172604 LOC105172608 LOC105172609 LOC105172625 LOC105172639 LOC105172676 LOC105172698 LOC105172700 LOC105172706 LOC105172710 LOC105172722 LOC105172743 LOC105172763 LOC105172800 LOC105172802 LOC105172805 LOC105172813 LOC105172830 LOC105172832 LOC105172845 LOC105172848 LOC105172850 LOC105172863 LOC105172891 LOC105172917
LOC105172954 LOC105172955 LOC105172984 LOC105172993 LOC105173027 LOC105173082 LOC105173109 LOC105173139 LOC105173171 LOC105173196 LOC105173199 LOC105173207 LOC105173229 LOC105173236 LOC105173245 LOC105173295 LOC105173344 LOC105173371 LOC105173393 LOC105173412 LOC105173437 LOC105173455 LOC105173495 LOC105173520 LOC105173542
LOC105173545 LOC105173556 LOC105173581 LOC105173635 LOC105173668 LOC105173688 LOC105173724 LOC105173744 LOC105173910 LOC105173917 LOC105173986 LOC105174012 LOC105174019 LOC105174051 LOC105174098 LOC105174113 LOC105174119 LOC105174199 LOC105174222 LOC105174278 LOC105174285 LOC105174331 LOC105174333 LOC105174348 LOC105174372
LOC105174385 LOC105174420 LOC105174422 LOC105174452 LOC105174513 LOC105174519 LOC105174520 LOC105174526 LOC105174528 LOC105174558 LOC105174584 LOC105174622 LOC105174651 LOC105174670 LOC105174731 LOC105174744 LOC105174758 LOC105174766 LOC105174800 LOC105174811 LOC105174861 LOC105174919 LOC105174933 LOC105174947 LOC105174949
LOC105174955 LOC105174958 LOC105174962 LOC105174983 LOC105175010 LOC105175025 LOC105175061 LOC105175065 LOC105175066 LOC105175071 LOC105175083 LOC105175110 LOC105175136 LOC105175160 LOC105175197 LOC105175209 LOC105175217 LOC105175242 LOC105175251 LOC105175255 LOC105175257 LOC105175286 LOC105175317 LOC105175332 LOC105175336
LOC105175343 LOC105175344 LOC105175364 LOC105175428 LOC105175453 LOC105175493 LOC105175499 LOC105175507 LOC105175513 LOC105175545 LOC105175567 LOC105175595 LOC105175643 LOC105175699 LOC105175700 LOC105175701 LOC105175725 LOC105175749 LOC105175797 LOC105175798 LOC105175833 LOC105175846 LOC105175872 LOC105175917 LOC105175927
LOC105176017 LOC105176063 LOC105176103 LOC105176132 LOC105176136 LOC105176158 LOC105176214 LOC105176225 LOC105176273 LOC105176303 LOC105176317 LOC105176343 LOC105176358 LOC105176365 LOC105176367 LOC105176371 LOC105176375 LOC105176380 LOC105176391 LOC105176405 LOC105176406 LOC105176463 LOC105176468 LOC105176484 LOC105176514
LOC105176516 LOC105176524 LOC105176526 LOC105176538 LOC105176602 LOC105176606 LOC105176634 LOC105176640 LOC105176698 LOC105176703 LOC105176710 LOC105176744 LOC105176769 LOC105176797 LOC105176822 LOC105176833 LOC105176842 LOC105176866 LOC105176914 LOC105176929 LOC105176970 LOC105176982 LOC105177015 LOC105177068 LOC105177082
LOC105177092 LOC105177093 LOC105177134 LOC105177192 LOC105177202 LOC105177209 LOC105177221 LOC105177222 LOC105177238 LOC105177244 LOC105177247 LOC105177248 LOC105177249 LOC105177266 LOC105177314 LOC105177344 LOC105177386 LOC105177389 LOC105177396 LOC105177412 LOC105177456 LOC105177478 LOC105177497 LOC105177503 LOC105177512
LOC105177516 LOC105177533 LOC105177543 LOC105177572 LOC105177647 LOC105177662 LOC105177722 LOC105177728 LOC105177730 LOC105177746 LOC105177817 LOC105177879 LOC105177900 LOC105177918 LOC105177973 LOC105177998 LOC105178071 LOC105178073 LOC105178078 LOC105178111 LOC105178112 LOC105178128 LOC105178131 LOC105178150 LOC105178159
LOC105178179 LOC105178221 LOC105178255 LOC105178270 LOC105178312 LOC105178317 LOC105178328 LOC105178337 LOC105178368 LOC105178438 LOC105178449 LOC105178453 LOC105178473 LOC105178503 LOC105178526 LOC105178552 LOC105178655 LOC105178716 LOC105178787 LOC105178820 LOC105178831 LOC105178848 LOC105178931 LOC105178998 LOC105179002
LOC105179024 LOC105179034 LOC105179038 LOC105179090 LOC105179105 LOC105179121 LOC105179127 LOC105179134 LOC105179136 LOC105179157 LOC105179159 LOC105179187 LOC105179188 LOC105179203 LOC105179210 LOC105179228 LOC105179235 LOC105179236 LOC105179268 LOC105179269 LOC105179277 LOC105179279 LOC105179340 LOC105179342 LOC105179395
LOC105179405 LOC105179420 LOC105179488 LOC105179580 LOC105179593 LOC105179597 LOC105179606 LOC105179654 LOC105179657 LOC105179683 LOC105179691 LOC105179703 LOC105179704 LOC105179726 LOC105179769 LOC105179790 LOC105179817 LOC105179819 LOC105179831 LOC105179874 LOC105179882 LOC105179888 LOC105179899 LOC105179910 LOC105179980
LOC105180063 LOC105180079 LOC105180119 LOC105180126 LOC105180207 LOC105180260 LOC105180262 LOC105180336 TRNAA-AGC TRNAA-UGC TRNAF-GAA TRNAG-UCC TRNAI-AAU TRNAK-CUU TRNAL-AAG TRNAM-CAU TRNAS-AGA TRNAS-GGA TRNAT-AGU TRNAT-CGU TRNAV-AAC TRNAV-UAC

Regulon: LOC105161878 targets
Product: telomere repeat-binding factor 4
